Gluconeogenesis in Onchocerca ochengi

Class: Carbohydrate biosynthesis. Proteins placed by automatic annotation (unreviewed entries).

Member: fructose-bisphosphatase (EC 3.1.3.11). Genes: NOO_LOCUS2879 (A0A182E4F9)
  beta-D-fructose 1,6-bisphosphate + H2O = beta-D-fructose 6-phosphate + phosphate [RHEA:11064]
Member: triose-phosphate isomerase (EC 5.3.1.1). Genes: NOO_LOCUS1794 (A0A182E1F8)
  D-glyceraldehyde 3-phosphate = dihydroxyacetone phosphate [RHEA:18585]
